Organism: Roseovarius albus. Proteins placed by automatic annotation (unreviewed entries).

Sub-pathway: xanthine from guanine
Step 1 of 1: guanine deaminase (EC 3.5.4.3). Genes: guaD_2 (ROA7450_02888, A0A1X6ZMI6), guaD_3 (ROA7450_03937, A0A1X7A6J2)
  guanine + H2O + H(+) = xanthine + NH4(+) [RHEA:14665]

Pathway: guanine degradation (purine metabolism) in Roseovarius albus.
